EMBL GEMs Defluviitoga tunisiensis: Starch and sucrose metabolism
Organism: Defluviitoga tunisiensis
3 reactions and 3 genes.
The model file names no subsystems; reactions are grouped by the subsystem or pathway that their identifiers have in BiGG, VMH, KEGG or MetaCyc, so a group may be only a fragment of its pathway.

reaction | equation | compartment | EC | gene rule | PMID
BGLA: Beta-glucosidase | H2O + Cellobiose -> 2 D-Glucose | cytosol | 3.2.1.74 | WP_045088029.1 or WP_045088631.1 | -
MALT: Alpha glucosidase | H2O + Maltose -> 2 D-Glucose | cytosol | 3.2.1.20 | aglA | -
MPL: Maltose phosphorylase | Maltose + Phosphate -> D-Glucose + Beta D Glucose 1 phosphate | cytosol | 2.4.1.8 | - | -

Genes: WP_045088029.1, WP_045088631.1, aglA